Pathway: Pyrimidine metabolism - Acidiphilium cryptum
KEGG pathway acr00240
Organism: Acidiphilium cryptum (Prokaryotes > Bacteria > Alphaproteobacteria > Acidiphilium)
The steps and any description are KEGG's general ones. This genome's genes are matched to them by orthology.
Class: Metabolism > Nucleotide metabolism

[Pyrimidine deoxyribonucleotide biosynthesis, UDP => dTTP (module M00938, complete in this genome)]
1) UDP => dUDP. dUDP + Thioredoxin disulfide + H2O <=> Thioredoxin + UDP (R02018, EC 1.17.4.1). Catalysed by ribonucleoside-diphosphate reductase alpha chain: Acry_0185, Acry_0739, Acry_0169; ribonucleoside-diphosphate reductase beta chain: Acry_0738.
2) dUDP <=> dUTP. ATP + dUDP <=> ADP + dUTP (R02331, EC 2.7.4.6). Catalysed by nucleoside-diphosphate kinase: Acry_1311.
3) dUTP => dUMP. dUTP + H2O <=> dUMP + Diphosphate (R02100, EC 3.6.1.23). Catalysed by dUTP diphosphatase: Acry_1726.
4) dUMP => dTMP. 5,10-Methylenetetrahydrofolate + dUMP + NADPH + H+ <=> Tetrahydrofolate + dTMP + NADP+ (R06613, EC 2.1.1.148). Catalysed by thymidylate synthase (FAD): Acry_0045.
5) dTMP => dTDP. ATP + dTMP <=> ADP + dTDP (R02094, EC 2.7.4.9). Catalysed by dTMP kinase: Acry_0970.
6) dTDP <=> dTTP. ATP + dTDP <=> ADP + dTTP (R02093, EC 2.7.4.6). Catalysed by nucleoside-diphosphate kinase: Acry_1311.

[Pyrimidine ribonucleotide biosynthesis, UMP => UDP/UTP,CDP/CTP (module M00052, complete in this genome)]
1) UMP <=> UDP. ATP + UMP <=> ADP + UDP (R00158, EC 2.7.4.22). Catalysed by uridylate kinase: Acry_2553.
2) UDP <=> UTP. ATP + UDP <=> ADP + UTP (R00156, EC 2.7.4.6). Catalysed by nucleoside-diphosphate kinase: Acry_1311.
3) UTP => CTP. ATP + UTP + Ammonia <=> ADP + Orthophosphate + CTP (R00571, EC 6.3.4.2). Catalysed by CTP synthase: Acry_1238. Alternatively: ATP + UTP + L-Glutamine + H2O <=> ADP + Orthophosphate + CTP + L-Glutamate (R00573, EC 6.3.4.2). Catalysed by CTP synthase: Acry_1238.
4) CTP <=> CDP. ATP + CDP <=> ADP + CTP (R00570, EC 2.7.4.6). Catalysed by nucleoside-diphosphate kinase: Acry_1311.

[Deoxyribonucleotide biosynthesis, ADP/GDP/CDP/UDP => dATP/dGTP/dCTP/dUTP (module M00053, complete in this genome)]
1) ADP => dADP. dADP + Thioredoxin disulfide + H2O <=> Thioredoxin + ADP (R02017, EC 1.17.4.1). Catalysed by ribonucleoside-diphosphate reductase alpha chain: Acry_0185, Acry_0739, Acry_0169; ribonucleoside-diphosphate reductase beta chain: Acry_0738.
2) dADP => dATP. ATP + dADP <=> ADP + dATP (R01137, EC 2.7.4.6). Catalysed by nucleoside-diphosphate kinase: Acry_1311.
3) New starting compound: GDP => dGDP. dGDP + Thioredoxin disulfide + H2O <=> GDP + Thioredoxin (R02019, EC 1.17.4.1). Catalysed by ribonucleoside-diphosphate reductase alpha chain: Acry_0185, Acry_0739, Acry_0169; ribonucleoside-diphosphate reductase beta chain: Acry_0738.
4) dGDP => dGTP. ATP + dGDP <=> ADP + dGTP (R01857, EC 2.7.4.6). Catalysed by nucleoside-diphosphate kinase: Acry_1311.
5) New starting compound: CDP => dCDP. dCDP + Thioredoxin disulfide + H2O <=> Thioredoxin + CDP (R02024, EC 1.17.4.1). Catalysed by ribonucleoside-diphosphate reductase alpha chain: Acry_0185, Acry_0739, Acry_0169; ribonucleoside-diphosphate reductase beta chain: Acry_0738.
6) dCDP <=> dCTP. ATP + dCDP <=> ADP + dCTP (R02326, EC 2.7.4.6). Catalysed by nucleoside-diphosphate kinase: Acry_1311.
7) New starting compound: UDP => dUDP. Reaction R02018 (Acry_0185, Acry_0739, Acry_0169, Acry_0738), as in step 1 of module M00938.
8) dUDP <=> dUTP. Reaction R02331 (Acry_1311), as in step 2 of module M00938.

[De novo pyrimidine biosynthesis, glutamine (+ PRPP) => UMP (module M00051, partly present)]
1) L-Glutamine => Carbamoyl phosphate. 2 ATP + L-Glutamine + HCO3- + H2O <=> 2 ADP + Orthophosphate + L-Glutamate + Carbamoyl phosphate (R00575, EC 6.3.5.5). Catalysed by carbamoyl-phosphate synthase large subunit: Acry_0911; carbamoyl-phosphate synthase small subunit: Acry_0912.
2) Carbamoyl phosphate => N-Carbamoyl-L-aspartate. Carbamoyl phosphate + L-Aspartate <=> Orthophosphate + N-Carbamoyl-L-aspartate (R01397, EC 2.1.3.2). Catalysed by aspartate carbamoyltransferase catalytic subunit: Acry_0733.
3) N-Carbamoyl-L-aspartate <=> (S)-Dihydroorotate. (S)-Dihydroorotate + H2O <=> N-Carbamoyl-L-aspartate (R01993, EC 3.5.2.3). Catalysed by dihydroorotase: Acry_0732, Acry_0266.
4) (S)-Dihydroorotate <=> Orotate. (S)-Dihydroorotate + Quinone <=> Orotate + Hydroquinone (R01868, EC 1.3.5.2). Catalysed by dihydroorotate dehydrogenase: Acry_1961.
5) Orotate + 5-Phospho-alpha-D-ribose 1-diphosphate <=> Orotidine 5'-phosphate. Orotidine 5'-phosphate + Diphosphate <=> Orotate + 5-Phospho-alpha-D-ribose 1-diphosphate (R01870, EC 2.4.2.10). Catalysed by orotate phosphoribosyltransferase: Acry_0566.
6) Orotidine 5'-phosphate => UMP. Orotidine 5'-phosphate <=> UMP + CO2 (R00965, EC 4.1.1.23). Catalysed by orotidine-5'-phosphate decarboxylase: Acry_1721.

[Further reactions]
3-Ureidopropionate => beta-Alanine. 3-Ureidopropionate + H2O <=> beta-Alanine + CO2 + Ammonia (R00905, EC 3.5.1.6). Catalysed by beta-ureidopropionase / N-carbamoyl-L-amino-acid hydrolase: Acry_3022, Acry_3535.
(R)-3-Ureidoisobutyrate => (R)-3-Amino-2-methylpropanoate. (R)-3-Ureidoisobutyrate + H2O <=> (R)-3-Amino-2-methylpropanoate + CO2 + Ammonia (R04666, EC 3.5.1.6). Catalysed by beta-ureidopropionase / N-carbamoyl-L-amino-acid hydrolase: Acry_3022, Acry_3535.
3-Oxopropanoate => 3-Hydroxypropanoate. 3-Hydroxypropanoate + NADP+ <=> 3-Oxopropanoate + NADPH + H+ (R09289, EC 1.1.1.-). Catalysed by 3-hydroxypropanoate dehydrogenase: Acry_1774.
Uracil => UMP. UMP + Diphosphate <=> Uracil + 5-Phospho-alpha-D-ribose 1-diphosphate (R00966, EC 2.4.2.9). Catalysed by uracil phosphoribosyltransferase: Acry_1892.
dUMP => dUDP. ATP + dUMP <=> ADP + dUDP (R02098, EC 2.7.4.9). Catalysed by dTMP kinase: Acry_0970.
dTTP => dTMP. dTTP + H2O <=> dTMP + Diphosphate (R11323, EC 3.6.1.9, 3.6.1.-). Catalysed by nucleoside triphosphate diphosphatase: Acry_1759; nucleoside triphosphate pyrophosphatase: Acry_2691, Acry_0428.
UTP => UMP. UTP + H2O <=> UMP + Diphosphate (R00662, EC 3.6.1.9, 3.6.1.-). Catalysed by nucleoside triphosphate diphosphatase: Acry_1759; nucleoside triphosphate pyrophosphatase: Acry_2691, Acry_0428.
UTP => dUTP. UTP + Formate <=> dUTP + CO2 + H2O (R11635, EC 1.1.98.6). Catalysed by ribonucleoside-triphosphate reductase (formate): Acry_3480.
CTP => CMP. CTP + H2O <=> CMP + Diphosphate (R00515, EC 3.6.1.9, 3.6.1.-). Catalysed by nucleoside triphosphate diphosphatase: Acry_1759; nucleoside triphosphate pyrophosphatase: Acry_2691, Acry_0428.
Cytosine => Uracil. Cytosine + H2O <=> Uracil + Ammonia (R00974, EC 3.5.4.1). Catalysed by cytosine/creatinine deaminase: Acry_0828.
CMP <=> CDP. ATP + CMP <=> ADP + CDP (R00512, EC 2.7.4.25). Catalysed by CMP/dCMP kinase: Acry_0030.
dCMP <=> dCDP. ATP + dCMP <=> ADP + dCDP (R01665, EC 2.7.4.25). Catalysed by CMP/dCMP kinase: Acry_0030.
2'-Deoxy-5-hydroxymethylcytidine-5'-diphosphate => 2'-Deoxy-5-hydroxymethylcytidine-5'-triphosphate. 2'-Deoxy-5-hydroxymethylcytidine-5'-diphosphate + ATP <=> 2'-Deoxy-5-hydroxymethylcytidine-5'-triphosphate + ADP (R00139, EC 2.7.4.6). Catalysed by nucleoside-diphosphate kinase: Acry_1311.
dCTP => dUTP. dCTP + H2O <=> dUTP + Ammonia (R02325, EC 3.5.4.13). Catalysed by dCTP deaminase: Acry_1507.
CTP => dCTP. CTP + Formate <=> dCTP + CO2 + H2O (R11636, EC 1.1.98.6). Catalysed by ribonucleoside-triphosphate reductase (formate): Acry_3480.
5-Methylcytosine => Thymine. 5-Methylcytosine + H2O <=> Thymine + Ammonia (R01411, EC 3.5.4.1). Catalysed by cytosine/creatinine deaminase: Acry_0828.
2',3'-Cyclic UMP => 3'-UMP. 2',3'-Cyclic UMP + H2O <=> 3'-UMP (R03538, EC 3.1.4.16). Catalysed by 2',3'-cyclic-nucleotide 2'-phosphodiesterase: Acry_1463.
2',3'-Cyclic CMP => 3'-CMP. 2',3'-Cyclic CMP + H2O <=> 3'-CMP (R03929, EC 3.1.4.16). Catalysed by 2',3'-cyclic-nucleotide 2'-phosphodiesterase: Acry_1463.

[Modules complete in this genome]
Pyrimidine ribonucleotide biosynthesis, UMP => UDP/UTP,CDP/CTP (M00052)
Deoxyribonucleotide biosynthesis, ADP/GDP/CDP/UDP => dATP/dGTP/dCTP/dUTP (M00053)
Pyrimidine deoxyribonucleotide biosynthesis, UDP => dTTP (M00938)
